Pyruvate oxidation in Aliivibrio fischeri ES114

Genome GCF_000011805.1 (Gammaproteobacteria); 3 of 10 orthologous groups present.

- AceF, Pyruvate/2-oxoglutarate dehydrogenase complex, dihydrolipoamide acyltransferase (E2) component (COG0508; EC 2.3.1.12): VF_RS04320 (WP_011261501.1, 403 aa), VF_RS11350 (WP_011262618.1, 628 aa)
- PflD, Pyruvate-formate lyase (COG1882; EC 2.3.1.54): VF_RS08245 (WP_011262159.1, 758 aa), VF_RS14200 (WP_011263041.1, 765 aa)
- AceE, Pyruvate dehydrogenase complex, dehydrogenase (E1) component (COG2609; EC 1.2.4.1): VF_RS11355 (WP_011262619.1, 887 aa)
Not found in this genome: AcoB (COG0022), PorA (COG0674), PorB (COG1013), PorG (COG1014), AcoA (COG1071), PorD (COG1144), PDC1 (COG3961)
